# RNA biosynthesis > RNA polymerase II-dependent transcription > RNA polymerase-II phosphorylation/dephosphorylation > CTDK-I protein kinase complex > catalytic component CDKC-1/CTK1

Organism: Solanum lycopersicum
Source: MapMan bin assignment (PLAZA 5.0)

Genes assigned to this bin (2):
- CDKC (cyclin dependent kinase C)
- LOC101268768 (cyclin-dependent kinase C-2)

Identifier: 15.3.2.1.1
Parent bin: RNA biosynthesis > RNA polymerase II-dependent transcription > RNA polymerase-II phosphorylation/dephosphorylation > CTDK-I protein kinase complex
